Pathway: Homologous recombination - Tardibacter chloracetimidivorans
KEGG pathway sphj03440
Organism: Tardibacter chloracetimidivorans (Prokaryotes > Bacteria > Alphaproteobacteria > Tardibacter)
Derived from the reference map by orthology, which does not show that the pathway is active here.
Class: Genetic Information Processing > Replication and repair

Genes:
* BSL82_00500: single-stranded-DNA-specific exonuclease RecJ [K07462; EC 3.1.-.-]
* BSL82_13430: single-stranded DNA-binding protein [K03111]
* BSL82_17880: single-stranded DNA-binding protein [K03111]
* BSL82_18285: single-stranded DNA-binding protein [K03111]
* BSL82_19370: single-stranded DNA-binding protein [K03111]
* BSL82_19700: single-stranded DNA-binding protein [K03111]
* BSL82_02375: single-stranded DNA-binding protein [K03111]
* BSL82_18865: single-stranded DNA-binding protein [K03111]
* BSL82_12495: DNA replication/repair protein RecF [K03629]
* BSL82_02675: DNA repair protein RecO [K03584]
* BSL82_05550: recombinase RecA [K03553]
* BSL82_11450: DNA polymerase I [K02335; EC 2.7.7.7]
* BSL82_06470: DNA polymerase III subunit alpha [K02337; EC 2.7.7.7]
* BSL82_12500: DNA polymerase III subunit beta [K02338; EC 2.7.7.7]
* BSL82_02430: DNA polymerase III subunit beta [K02338; EC 2.7.7.7]
* BSL82_12900: DNA polymerase III subunit delta [K02340; EC 2.7.7.7]
* BSL82_01495: DNA polymerase III subunit delta' [K02341; EC 2.7.7.7]
* BSL82_12795: DNA polymerase III subunit epsilon [K02342; EC 2.7.7.7]
* BSL82_01960: DNA polymerase III subunit chi [K02339; EC 2.7.7.7]
* BSL82_08990: primosomal protein N' [K04066; EC 5.6.2.4]
